Riboflavin biosynthesis in Agromyces binzhouensis

Class: Cofactor biosynthesis. Proteins placed by automatic annotation (unreviewed entries).

Sub-pathway: 2-hydroxy-3-oxobutyl phosphate from D-ribulose 5-phosphate
Step 1 of 1: 3,4-dihydroxy-2-butanone-4-phosphate synthase (EC 4.1.99.12); GTP cyclohydrolase II (EC 3.5.4.25). Genes: ribA (ESO86_14090, A0A4Q2JC35)
  D-ribulose 5-phosphate = (2S)-2-hydroxy-3-oxobutyl phosphate + formate + H(+) [RHEA:18457]
  GTP + 4 H2O = 2,5-diamino-6-hydroxy-4-(5-phosphoribosylamino)-pyrimidine + formate + 2 phosphate + 3 H(+) [RHEA:23704]

Sub-pathway: riboflavin from 2-hydroxy-3-oxobutyl phosphate and 5-amino-6-(D-ribitylamino)uracil
Step 1 of 2: 6,7-dimethyl-8-ribityllumazine synthase (EC 2.5.1.78). Genes: ribH (ESO86_14085, A0A4Q2JEX3)
  (2S)-2-hydroxy-3-oxobutyl phosphate + 5-amino-6-(D-ribitylamino)uracil = 6,7-dimethyl-8-(1-D-ribityl)lumazine + phosphate + 2 H2O + H(+) [RHEA:26152]

Not placed at a step:
Other members. Genes: ribD (ESO86_14100, A0A4Q2JGP0)
